One carbon pool by folate - Pyrenophora tritici-repentis
KEGG pathway ptrr00670
Organism: Pyrenophora tritici-repentis (Eukaryotes > Fungi > Ascomycetes > Dothideomycetes)
Projected from a reference pathway through KEGG orthologs, so not all of it need apply to this organism.
Class: Metabolism > Metabolism of cofactors and vitamins

## C1-unit interconversion, eukaryotes (module M00141, complete in this genome)
1. Tetrahydrofolate <=> 5,10-Methylenetetrahydrofolate. 5,10-Methylenetetrahydrofolate + Glycine + H2O <=> Tetrahydrofolate + L-Serine (R00945, EC 2.1.2.1). Catalysed by glycine hydroxymethyltransferase: PtrM4_027250 (6339894), PtrM4_048820 (6344665).
2. 5,10-Methylenetetrahydrofolate <=> 5,10-Methenyltetrahydrofolate. 5,10-Methylenetetrahydrofolate + NADP+ <=> 5,10-Methenyltetrahydrofolate + NADPH (R01220, EC 1.5.1.5). Catalysed by methylenetetrahydrofolate dehydrogenase (NADP+) / methenyltetrahydrofolate cyclohydrolase / formyltetrahydrofolate synthetase: PtrM4_062590 (6340912). Alternatively: 5,10-Methylenetetrahydrofolate + NAD+ <=> 5,10-Methenyltetrahydrofolate + NADH (R01218, EC 1.5.1.15). Catalysed by methylenetetrahydrofolate dehydrogenase (NAD+): PtrM4_135460 (6346355).
3. 5,10-Methenyltetrahydrofolate <=> 10-Formyltetrahydrofolate. 5,10-Methenyltetrahydrofolate + H2O <=> 10-Formyltetrahydrofolate + H+ (R01655, EC 3.5.4.9). Catalysed by methylenetetrahydrofolate dehydrogenase (NADP+) / methenyltetrahydrofolate cyclohydrolase / formyltetrahydrofolate synthetase: PtrM4_062590.
4. 10-Formyltetrahydrofolate <=> Tetrahydrofolate. Tetrahydrofolate + Formate + ATP <=> ADP + Orthophosphate + 10-Formyltetrahydrofolate (R00943, EC 6.3.4.3). Catalysed by methylenetetrahydrofolate dehydrogenase (NADP+) / methenyltetrahydrofolate cyclohydrolase / formyltetrahydrofolate synthetase: PtrM4_062590.

## Methionine degradation (module M00035, complete in this genome)
1. L-Methionine => S-Adenosyl-L-methionine. Orthophosphate + Diphosphate + S-Adenosyl-L-methionine <=> ATP + L-Methionine + H2O (R00177, EC 2.5.1.6). Catalysed by S-adenosylmethionine synthetase: PtrM4_001740 (6349785).
2. S-Adenosyl-L-methionine => S-Adenosyl-L-homocysteine. S-Adenosyl-L-methionine + DNA cytosine <=> S-Adenosyl-L-homocysteine + 5-Methylcytosine in DNA (R04858, EC 2.1.1.37). Catalysed by DNA (cytosine-5)-methyltransferase 1: PtrM4_108230 (6343886).
3. S-Adenosyl-L-homocysteine => L-Homocysteine. S-Adenosyl-L-homocysteine + H2O <=> Adenosine + L-Homocysteine (R00192, EC 3.13.2.1). Catalysed by adenosylhomocysteinase: PtrM4_012400 (6340127).
4. L-Serine + L-Homocysteine => L-Cystathionine. L-Serine + L-Homocysteine <=> L-Cystathionine + H2O (R01290, EC 4.2.1.22). Catalysed by cystathionine beta-synthase: PtrM4_072650 (6349454).

## Further reactions
* L-Cystathionine => L-Cysteine. L-Cystathionine + H2O <=> L-Cysteine + Ammonia + 2-Oxobutanoate (R01001, EC 4.4.1.1). Catalysed by cystathionine gamma-lyase: PtrM4_140580 (6345899).
* Betaine aldehyde => Betaine. Betaine aldehyde + NAD+ + H2O <=> Betaine + NADH + 2 H+ (R02565, EC 1.2.1.8). Catalysed by betaine-aldehyde dehydrogenase: PtrM4_145500 (6346945).
* Betaine aldehyde => Betaine. Betaine aldehyde + NADP+ + H2O <=> Betaine + NADPH + 2 H+ (R02566, EC 1.2.1.8). Catalysed by betaine-aldehyde dehydrogenase: PtrM4_145500.
* Tetrahydrofolate + N,N-Dimethylglycine => 5,10-Methylenetetrahydrofolate + Sarcosine. N,N-Dimethylglycine + Tetrahydrofolate + Oxygen <=> Sarcosine + 5,10-Methylenetetrahydrofolate + Hydrogen peroxide (R01564, EC 1.5.3.10). Catalysed by dimethylglycine oxidase: PtrM4_103950 (6344165).
* Tetrahydrofolate <=> 5,10-Methylenetetrahydrofolate. [Protein]-S8-aminomethyldihydrolipoyllysine + Tetrahydrofolate <=> Dihydrolipoylprotein + 5,10-Methylenetetrahydrofolate + Ammonia (R04125, EC 2.1.2.10). Catalysed by glycine cleavage system T protein (aminomethyltransferase): PtrM4_009950 (6340326).
* 5,10-Methylenetetrahydrofolate => 5-Methyltetrahydrofolate. 5-Methyltetrahydrofolate + NADP+ <=> 5,10-Methylenetetrahydrofolate + NADPH + H+ (R01224, EC 1.5.1.53). Catalysed by methylenetetrahydrofolate reductase (NADPH): PtrM4_127600 (6347814), PtrM4_070860 (6349625).
* 5,10-Methylenetetrahydrofolate <=> Dihydrofolate. dUMP + 5,10-Methylenetetrahydrofolate <=> Dihydrofolate + dTMP (R02101, EC 2.1.1.45). Catalysed by thymidylate synthase: PtrM4_070700 (6349639).
* Dihydrofolate <=> Tetrahydrofolate. Tetrahydrofolate + NAD+ <=> Dihydrofolate + NADH + H+ (R00936, EC 1.5.1.3). Catalysed by dihydrofolate reductase: PtrM4_125440 (90957329).
* Dihydrofolate <=> Tetrahydrofolate. Tetrahydrofolate + NADP+ <=> Dihydrofolate + NADPH + H+ (R00939, EC 1.5.1.3). Catalysed by dihydrofolate reductase: PtrM4_125440.
* 5,10-Methenyltetrahydrofolate => Folinic acid. Folinic acid <=> 5,10-Methenyltetrahydrofolate + H2O (R02300, EC 2.1.2.10). Catalysed by glycine cleavage system T protein (aminomethyltransferase): PtrM4_009950.
* Folinic acid => 5,10-Methenyltetrahydrofolate. ATP + Folinic acid + H+ <=> ADP + Orthophosphate + 5,10-Methenyltetrahydrofolate (R02301, EC 6.3.3.2). Catalysed by 5-formyltetrahydrofolate cyclo-ligase: PtrM4_045280 (6345157), PtrM4_071140 (6349596).
* 10-Formyltetrahydrofolate => Tetrahydrofolate. 10-Formyltetrahydrofolate + H2O <=> Formate + Tetrahydrofolate (R00944, EC 3.5.1.10). Catalysed by formyltetrahydrofolate deformylase: PtrM4_006000 (6338244).
* 10-Formyltetrahydrofolate <=> Tetrahydrofolate. 10-Formyltetrahydrofolate + 1-(5'-Phosphoribosyl)-5-amino-4-imidazolecarboxamide <=> Tetrahydrofolate + 1-(5'-Phosphoribosyl)-5-formamido-4-imidazolecarboxamide (R04560, EC 2.1.2.3). Catalysed by phosphoribosylaminoimidazolecarboxamide formyltransferase / IMP cyclohydrolase: PtrM4_092950 (6342220).
* L-Homocysteine => L-Methionine. S-Methyl-L-methionine + L-Homocysteine <=> 2 L-Methionine (R11063, EC 2.1.1.10). Catalysed by homocysteine S-methyltransferase: PtrM4_068720 (6341476).
* Folate => Tetrahydrofolate. Tetrahydrofolate + 2 NAD+ <=> Folate + 2 NADH + 2 H+ (R00937, EC 1.5.1.3). Catalysed by dihydrofolate reductase: PtrM4_125440.
* Folate => Tetrahydrofolate. Tetrahydrofolate + 2 NADP+ <=> Folate + 2 NADPH + 2 H+ (R00940, EC 1.5.1.3). Catalysed by dihydrofolate reductase: PtrM4_125440.
* Folate <=> Dihydrofolate. Dihydrofolate + NAD+ <=> Folate + NADH + H+ (R02235, EC 1.5.1.3). Catalysed by dihydrofolate reductase: PtrM4_125440.
* Folate <=> Dihydrofolate. Dihydrofolate + NADP+ <=> Folate + NADPH + H+ (R02236, EC 1.5.1.3). Catalysed by dihydrofolate reductase: PtrM4_125440.

## Other genes on the map
* PtrM4_147300 (6346779): (RefSeq) GcvP, Glycine cleavage system protein P (pyridoxal-binding), C-terminal domain protein [K00281; EC 1.4.4.2]
* PtrM4_022690 (6339235): (RefSeq) hypothetical protein [K00382; EC 1.8.1.4]
* PtrM4_103600 (6344197): glycine cleavage system H protein [K02437]

## Modules complete in this genome
* Methionine degradation (M00035)
* C1-unit interconversion, eukaryotes (M00141)
* Cysteine biosynthesis, homocysteine + serine => cysteine (M00338)
* Glycine cleavage system (M00621)
